Phospholipid metabolism in Afipia broomeae ATCC 49717

Class: Lipid metabolism. Proteins placed by automatic annotation (unreviewed entries).

Member: acyl phosphate:glycerol-3-phosphate acyltransferase (EC 2.3.1.275). Genes: plsY (HMPREF9695_02197, K8P6Y8)
  an acyl phosphate + sn-glycerol 3-phosphate = a 1-acyl-sn-glycero-3-phosphate + phosphate [RHEA:34075]
Member: phosphate acyltransferase (EC 2.3.1.274). Genes: plsX (HMPREF9695_02132, K8P6T3)
  a fatty acyl-[ACP] + phosphate = an acyl phosphate + holo-[ACP] [RHEA:42292]
